Phosphotransferase system (PTS) - Bacillus methanolicus
KEGG pathway bmet02060
Organism: Bacillus methanolicus (Prokaryotes > Bacteria > Bacilli > Bacillus)
Derived from the reference map by orthology, which does not show that the pathway is active here.
Class: Environmental Information Processing > Membrane transport

The phosphoenolpyruvate (PEP)-dependent phosphotransferase system (PTS) is a major mechanism used by bacteria for uptake of carbohydrates, particularly hexoses, hexitols, and disaccharides, where the source of energy is from PEP. The PTS consists of two general components, enzyme I (EI) and histidine phosphocarrier protein (HPr), and of membrane-bound sugar specific permeases (enzymes II). Each enzyme II (EII) complex consists of one or two hydrophobic integral membrane domains (domains C and D) and two hydrophilic domains (domains A and B). EII complexes may exist as distinct proteins or as a single multidomain protein. The PTS catalyzes the uptake of carbohydrates and their conversion into their respective phosphoesters during transport. There are four successive phosphoryl transfers in the PTS. Initial autophosphorylation of EI, using PEP as a substrate, is followed by transfer of the phosphoryl group from EI to HPr. EIIA catalyzes the self-phosphoryl transfer from HPr after which the phosphoryl group is transferred to histidine or cysteine residues of EIIB. The sugar is transported through the membrane-bound EIIC and is phosphorylated by the appropriate sugar-specific EIIB.

Interactions and regulation (reference wiring, genes placed by orthology):
- Key: -> activation, -| inhibition, => induced expression, =| repressed expression, --- binding, -+- dissociation, ..> indirect effect, -/- lost interaction, ... state change.
- ptsP -> BMMGA3_05140 [ptsH] (phosphorylation)
- BMMGA3_05140 [ptsH] -> mtlF/mtlA; the complex of BMMGA3_07560 [gatB] + gutC + BMMGA3_07555 [gatA]; the complex of BMMGA3_09405 [ulaA] + BMMGA3_09410 [ulaB]; ptsG (phosphorylation)
- ptsG is linked to D-Glucose 6-phosphate (relation type not given)
- The complex of BMMGA3_07560 [gatB] + gutC + BMMGA3_07555 [gatA] is linked to Galactitol 1-phosphate (relation type not given)
- mtlF/mtlA is linked to D-Mannitol 1-phosphate (relation type not given)
- The complex of BMMGA3_09405 [ulaA] + BMMGA3_09410 [ulaB] is linked to L-Ascorbate 6-phosphate (relation type not given)
- BMMGA3_05140 [ptsH] -> fruA (phosphorylation)
- fruK is linked to beta-D-Fructose 1,6-bisphosphate (relation type not given)
- D-Glucose/D-Glucoside is linked to ptsG (relation type not given)
- Galactitol is linked to the complex of BMMGA3_07560 [gatB] + gutC + BMMGA3_07555 [gatA] (relation type not given)
- Mannitol is linked to mtlF/mtlA (relation type not given)
- Ascorbate is linked to the complex of BMMGA3_09405 [ulaA] + BMMGA3_09410 [ulaB] (relation type not given)

Genes:
- ptsP (BMMGA3_05145): Phosphoenolpyruvate-protein phosphotransferase [K08483; EC 2.7.3.9]
- BMMGA3_05140: phosphocarrier protein HPr [K02784]
- ptsG (BMMGA3_01610): PTS system glucose-specific EIICBA component [K20118; EC 2.7.1.199]
- mtlF (BMMGA3_01070): Mannitol-specific phosphotransferase enzyme IIA component [K02798; EC 2.7.1.197]
- mtlA (BMMGA3_01060): PTS system mannitol-specific EIICB component [K02800; EC 2.7.1.197]
- BMMGA3_07555: putative PTS IIA-like nitrogen-regulatory protein PtsN [K02773; EC 2.7.1.200]
- BMMGA3_07560: PTS system protein, galactitol-specific enzyme II, B component [K02774; EC 2.7.1.200]
- gutC (BMMGA3_07565): Galactitol permease IIC component [K02775]
- BMMGA3_09410: hypothetical protein [K02822; EC 2.7.1.194]
- BMMGA3_09405: PTS system ascorbate-specific transporter subunit IIC [K03475]
- fruA (BMMGA3_09670): PTS system fructose-specific EIIABC component [K02770; EC 2.7.1.202]
- fruK (BMMGA3_09680): 1-phosphofructokinase [K00882; EC 2.7.1.56]
